Organism: Brassica napus
Source: MapMan bin assignment (PLAZA 5.0)

Genes assigned to this bin (5):
A07p09430, A08p10630, A09p34920, C05p30540, C07p14510

MapMan bin: Photosynthesis > photophosphorylation > photosystem I > PS-I complex > component PsaF
Identifier: 1.1.4.2.6
Parent bin: Photosynthesis > photophosphorylation > photosystem I > PS-I complex
